Path2Models BMID000000140310: Limonene and pinene degradation
Organism: Herpetosiphon aurantiacus (strain ATCC 23779 / DSM 785)
3 reactions and 7 genes.
The model assigns no subsystems; reactions are grouped by the KEGG pathway of their KEGG reaction, so a group may be only a fragment of its pathway. Arrows are two-way because the pipeline did not curate directions.

- H2O + Myrtenol + an oxidized electron acceptor ⇌ AH2 + dioxygen + alpha-pinene in the intracellular. alpha-Pinene dehydrogenase (EC 1.14.-.-), encoded by Haur_2271 or Haur_3696.
- H2O + pinocarveol ⇌ 2 H(+) + dioxygen + alpha-pinene + 2 e(-) in the intracellular. alpha-Pinene monooxygenase (EC 1.14.-.-), encoded by Haur_2271 or Haur_3696.
- H2O + perillyl aldehyde + NAD(+) ⇌ 2 H(+) + NADH(2-) + perillate in the intracellular. Aldehyde:NAD+ oxidoreductase (EC 1.2.1.3), encoded by Haur_1159 or Haur_2524 or Haur_3788 or Haur_3794 or Haur_3867.